Organism: Galbibacter marinus. Proteins placed by automatic annotation (unreviewed entries).

Sub-pathway: glycine from L-threonine
Step 2 of 2: glycine C-acetyltransferase (EC 2.3.1.29). Genes: kbl (I215_01645, K2QPK8)
  glycine + acetyl-CoA = (2S)-2-amino-3-oxobutanoate + CoA [RHEA:20736]

Pathway: L-threonine degradation via oxydo-reductase pathway (amino-acid degradation) in Galbibacter marinus.
